Organism: Punica granatum
Source: MapMan bin assignment (PLAZA 5.0)

Genes assigned to this bin (1):
- PGR042G3076

MapMan bin: Enzyme classification > EC_1 oxidoreductases > EC_1.8 oxidoreductase acting on sulfur group of donor
Identifier: 50.1.8
Parent bin: Enzyme classification > EC_1 oxidoreductases
